MapMan bin: Multi-process regulation > Programmed Cell Death (PCD) system > vacuole-mediated cell death
Species: Zea mays
Database: MapMan bin assignment (PLAZA 5.0)
Identifier: 27.2.4
Parent bin: Multi-process regulation > Programmed Cell Death (PCD) system
Child terms with annotated genes: Multi-process regulation > Programmed Cell Death (PCD) system > vacuole-mediated cell death > cysteine proteinase (VPE) (5); Multi-process regulation > Programmed Cell Death (PCD) system > vacuole-mediated cell death > metacaspase-like regulator (MCP1) (7); Multi-process regulation > Programmed Cell Death (PCD) system > vacuole-mediated cell death > metacaspase-like regulator (MCP2) (2); Multi-process regulation > Programmed Cell Death (PCD) system > vacuole-mediated cell death > cysteine protease (XCP) (1)

Multi-process regulation > Programmed Cell Death (PCD) system > vacuole-mediated cell death > cysteine proteinase (VPE) (5):
LOC100192667, LOC100286140, LOC542001, LOC542077, LOC542609

Multi-process regulation > Programmed Cell Death (PCD) system > vacuole-mediated cell death > metacaspase-like regulator (MCP1) (7):
- LOC100281350 (uncharacterized LOC100281350)
- LOC100286058 (uncharacterized LOC100286058)
- LOC100193173 (uncharacterized LOC100193173)
- LOC103639009 (metacaspase-1)
- LOC100191541 (uncharacterized LOC100191541)
- LOC103639008 (metacaspase-1)
- LOC100284981 (uncharacterized LOC100284981)

Multi-process regulation > Programmed Cell Death (PCD) system > vacuole-mediated cell death > metacaspase-like regulator (MCP2) (2):
- LOC100274565 (uncharacterized LOC100274565)
- LOC100272384 (uncharacterized LOC100272384)

Multi-process regulation > Programmed Cell Death (PCD) system > vacuole-mediated cell death > cysteine protease (XCP) (1):
- LOC100283433 (uncharacterized LOC100283433)
